Pathway: Arginine biosynthesis - Kluyveromyces marxianus
KEGG pathway kmx00220
Organism: Kluyveromyces marxianus (Eukaryotes > Fungi > Ascomycetes > Saccharomycetes)
Derived from the reference map by orthology, which does not show that the pathway is active here.
Class: Metabolism > Amino acid metabolism

Ornithine biosynthesis, glutamate => ornithine (module M00028, complete in this genome):
Step 1: L-Glutamate => N-Acetyl-L-glutamate. Acetyl-CoA + L-Glutamate <=> CoA + N-Acetyl-L-glutamate (R00259, EC 2.3.1.1). Catalysed by amino-acid N-acetyltransferase: ARG2 (KLMA_20817); glutamate N-acetyltransferase / amino-acid N-acetyltransferase: KLMA_60181.
Step 2: N-Acetyl-L-glutamate => N-Acetyl-L-glutamate 5-phosphate. ATP + N-Acetyl-L-glutamate <=> ADP + N-Acetyl-L-glutamate 5-phosphate (R02649, EC 2.7.2.8). Catalysed by N-acetyl-gamma-glutamyl-phosphate reductase / acetylglutamate kinase: ARG5 (KLMA_70175).
Step 3: N-Acetyl-L-glutamate 5-phosphate => N-Acetyl-L-glutamate 5-semialdehyde. N-Acetyl-L-glutamate 5-semialdehyde + Orthophosphate + NADP+ <=> N-Acetyl-L-glutamate 5-phosphate + NADPH + H+ (R03443, EC 1.2.1.38). Catalysed by N-acetyl-gamma-glutamyl-phosphate reductase / acetylglutamate kinase: ARG5.
Step 4: N-Acetyl-L-glutamate 5-semialdehyde => N-Acetylornithine. N-Acetylornithine + 2-Oxoglutarate <=> N-Acetyl-L-glutamate 5-semialdehyde + L-Glutamate (R02283, EC 2.6.1.11). Catalysed by acetylornithine aminotransferase: ARG8 (KLMA_80395).
Step 5: N-Acetylornithine <=> L-Ornithine. N-Acetylornithine + L-Glutamate <=> L-Ornithine + N-Acetyl-L-glutamate (R02282, EC 2.3.1.35). Catalysed by glutamate N-acetyltransferase / amino-acid N-acetyltransferase: KLMA_60181.

Arginine biosynthesis, ornithine => arginine (module M00844, complete in this genome):
Step 1: Carbamoyl phosphate + L-Ornithine => L-Citrulline. Carbamoyl phosphate + L-Ornithine <=> Orthophosphate + L-Citrulline (R01398, EC 2.1.3.3). Catalysed by ornithine carbamoyltransferase: ARG3 (KLMA_30168).
Step 2: L-Citrulline + L-Aspartate => N-(L-Arginino)succinate. ATP + L-Citrulline + L-Aspartate <=> AMP + Diphosphate + N-(L-Arginino)succinate (R01954, EC 6.3.4.5). Catalysed by argininosuccinate synthase: ARG1 (KLMA_10180).
Step 3: N-(L-Arginino)succinate => L-Arginine + Fumarate. N-(L-Arginino)succinate <=> Fumarate + L-Arginine (R01086, EC 4.3.2.1). Catalysed by argininosuccinate lyase: ARG4 (KLMA_10433).

Ornithine-ammonia cycle (module M00978, partly present):
Step 1: Ammonia => L-Glutamine. ATP + L-Glutamate + Ammonia <=> ADP + Orthophosphate + L-Glutamine (R00253, EC 6.3.1.2). Catalysed by glutamine synthetase: GLN1 (KLMA_70123).
Step 2: L-Glutamine => Carbamoyl phosphate. 2 ATP + L-Glutamine + HCO3- + H2O <=> 2 ADP + Orthophosphate + L-Glutamate + Carbamoyl phosphate (R00575, EC 6.3.5.5). Catalysed by carbamoyl-phosphate synthase large subunit: CPA2 (KLMA_80178); carbamoyl-phosphate synthase small subunit: CPA1 (KLMA_60286); carbamoyl-phosphate synthase / aspartate carbamoyltransferase: URA2 (KLMA_60037).
Step 3: Carbamoyl phosphate => L-Citrulline. Reaction R01398 (ARG3), as in step 1 of module M00844.
Step 4: L-Citrulline => N-(L-Arginino)succinate. Reaction R01954 (ARG1), as in step 2 of module M00844.
Step 5: N-(L-Arginino)succinate => L-Arginine. Reaction R01086 (ARG4), as in step 3 of module M00844.
Step 6: L-Arginine => CO2 + Ammonia. Reaction R13308. No gene is listed for this step.

Further reactions:
  L-Arginine => L-Ornithine + Urea. L-Arginine + H2O <=> L-Ornithine + Urea (R00551, EC 3.5.3.1). Catalysed by arginase: CAR1 (KLMA_50024).
  L-Glutamate <=> Ammonia. L-Glutamate + NAD+ + H2O <=> 2-Oxoglutarate + Ammonia + NADH + H+ (R00243, EC 1.4.1.2). Catalysed by glutamate dehydrogenase: GDH2 (KLMA_20734).
  L-Glutamate <=> Ammonia. L-Glutamate + NADP+ + H2O <=> 2-Oxoglutarate + Ammonia + NADPH + H+ (R00248, EC 1.4.1.4). Catalysed by glutamate dehydrogenase (NADP+): GDH3 (KLMA_50019).
  L-Glutamine => Ammonia. L-Glutamine + H2O <=> L-Glutamate + Ammonia (R00256, EC 6.3.5.5). Catalysed by carbamoyl-phosphate synthase large subunit: CPA2; carbamoyl-phosphate synthase small subunit: CPA1; carbamoyl-phosphate synthase / aspartate carbamoyltransferase: URA2.
  Urea <=> Urea-1-carboxylate. ATP + Urea + HCO3- <=> ADP + Orthophosphate + Urea-1-carboxylate (R00774, EC 6.3.4.6). Catalysed by urea carboxylase / allophanate hydrolase: DUR1 (KLMA_40362).
  Urea-1-carboxylate => CO2. Urea-1-carboxylate + H2O <=> 2 CO2 + 2 Ammonia (R00005, EC 3.5.1.54). Catalysed by urea carboxylase / allophanate hydrolase: DUR1.
  2-Oxoglutarate => L-Glutamate. L-Alanine + 2-Oxoglutarate <=> Pyruvate + L-Glutamate (R00258, EC 2.6.1.2). Catalysed by alanine transaminase: ALT1 (KLMA_40139).
  2-Oxoglutarate => L-Glutamate. L-Aspartate + 2-Oxoglutarate <=> Oxaloacetate + L-Glutamate (R00355, EC 2.6.1.1). Catalysed by aspartate aminotransferase, cytoplasmic: AAT2 (KLMA_40083); aspartate aminotransferase, mitochondrial: AAT1 (KLMA_20153).

Compounds on the reference map, across all species:
CO2; Ammonia; L-Glutamate; 2-Oxoglutarate; L-Aspartate; L-Arginine; L-Glutamine; L-Ornithine; Urea; Fumarate; Carbamoyl phosphate; L-Citrulline; N-Acetylornithine; N-Acetyl-L-glutamate; Urea-1-carboxylate; N-Acetyl-L-glutamate 5-semialdehyde; N-(L-Arginino)succinate; N-Acetyl-L-glutamate 5-phosphate; N-Acetyl-L-citrulline; LysW-L-glutamate; LysW-L-glutamyl 5-phosphate; LysW-L-glutamate 5-semialdehyde; LysW-L-ornithine

Modules complete in this genome:
  Ornithine biosynthesis, glutamate => ornithine (M00028)
  Arginine biosynthesis, ornithine => arginine (M00844)

Related pathways:
  Citrate cycle (TCA cycle); Pyrimidine metabolism; Alanine, aspartate and glutamate metabolism; Arginine and proline metabolism; D-Amino acid metabolism; Nitrogen metabolism
